Organism: Polaribacter glomeratus. Proteins placed by automatic annotation (unreviewed entries).

Member: N-acetylmuramic acid 6-phosphate etherase (EC 4.2.1.126). Genes: murQ (BTO16_06790, A0A2S7WXH2)
  N-acetyl-D-muramate 6-phosphate + H2O = N-acetyl-D-glucosamine 6-phosphate + (R)-lactate [RHEA:26410]

Pathway: N-acetylmuramate degradation (amino-sugar metabolism) in Polaribacter glomeratus.
